Pathway: Degradation of flavonoids - Arthrobacter zhaoxinii
KEGG pathway azx00946
Organism: Arthrobacter zhaoxinii (Prokaryotes > Bacteria > Actinomycetota > Arthrobacter)
Projected from a reference pathway through KEGG orthologs, so not all of it need apply to this organism.
Class: Metabolism > Biosynthesis of other secondary metabolites

[Reactions]
* Daidzin => Daidzein. Daidzin + H2O <=> Daidzein + beta-D-Glucose (R13051, EC 3.2.1.21). Catalysed by beta-glucosidase: N2K95_08185.
* Genistin => Genistein. Genistin + H2O <=> Genistein + beta-D-Glucose (R13052, EC 3.2.1.21). Catalysed by beta-glucosidase: N2K95_08185.
* Isoquercitrin => Quercetin. Isoquercitrin + H2O <=> Quercetin + beta-D-Glucose (R13065, EC 3.2.1.21). Catalysed by beta-glucosidase: N2K95_08185.
* Naringenin 7-O-beta-D-glucoside => Naringenin. Naringenin 7-O-beta-D-glucoside + H2O <=> Naringenin + beta-D-Glucose (R13081, EC 3.2.1.21). Catalysed by beta-glucosidase: N2K95_08185.
